Organism: Marinomonas alcarazii. Proteins placed by automatic annotation (unreviewed entries).

Member: glycine hydroxymethyltransferase (EC 2.1.2.1). Genes: glyA (DFP75_101957, A0A318V866)
  (6R)-5,10-methylene-5,6,7,8-tetrahydrofolate + glycine + H2O = (6S)-5,6,7,8-tetrahydrofolate + L-serine [RHEA:15481]
Member: methylenetetrahydrofolate dehydrogenase (NADP(+)) (EC 1.5.1.5); methenyltetrahydrofolate cyclohydrolase (EC 3.5.4.9). Genes: folD (DFP75_109111, A0A318US62)
  (6R)-5,10-methylene-5,6,7,8-tetrahydrofolate + NADP(+) = (6R)-5,10-methenyltetrahydrofolate + NADPH [RHEA:22812]
  (6R)-5,10-methenyltetrahydrofolate + H2O = (6R)-10-formyltetrahydrofolate + H(+) [RHEA:23700]
Other members. Genes: DFP75_102368 (A0A318V354)

Pathway: tetrahydrofolate interconversion (one-carbon metabolism) in Marinomonas alcarazii.
